# Glycosaminoglycan degradation - Paralichthys olivaceus (Japanese flounder)
KEGG pathway pov00531
Organism: Paralichthys olivaceus (Japanese flounder) (Eukaryotes > Animals > Fishes > other Teleostei)
Projected from a reference pathway through KEGG orthologs, so not all of it need apply to this organism.
Class: Metabolism > Glycan biosynthesis and metabolism

## Heparan sulfate degradation (module M00078, complete in this genome)
1. Heparan sulfate <=> (GlcA)2 (GlcN)1 (GlcNAc)1 (LIdoA)1 (S)4. Heparan sulfate + H2O <=> Heparan sulfate + G13034 (R07811, EC 3.2.1.166, 3.2.1.-). Catalysed by heparanase: hpse (109648055); heparanase 2: hpse2 (109631478).
2. (GlcA)2 (GlcN)1 (GlcNAc)1 (LIdoA)1 (S)4 => (GlcA)2 (GlcN)1 (GlcNAc)1 (LIdoA)1 (S)3. G13034 + H2O <=> G13035 + Sulfate (R07812, EC 3.1.6.13). Catalysed by iduronate 2-sulfatase: ids (109627356).
3. (GlcA)2 (GlcN)1 (GlcNAc)1 (LIdoA)1 (S)3 => (GlcA)2 (GlcN)1 (GlcNAc)1 (S)3. G13035 + H2O <=> G13036 + L-Iduronic acid (R07813, EC 3.2.1.76). Catalysed by L-iduronidase: idua (109633675).
4. (GlcA)2 (GlcN)1 (GlcNAc)1 (S)3 => (GlcA)2 (GlcN)1 (GlcNAc)1 (S)2. G13036 + H2O <=> G13037 + Sulfate (R07814, EC 3.10.1.1). Catalysed by N-sulfoglucosamine sulfohydrolase: sgsh (109627331).
5. (GlcA)2 (GlcN)1 (GlcNAc)1 (S)2 => (GlcA)2 (GlcNAc)2 (S)2. Acetyl-CoA + G13037 <=> CoA + G13038 (R07815, EC 2.3.1.78). Catalysed by heparan-alpha-glucosaminide N-acetyltransferase: 109636795, hgsnat (109637803).
6. (GlcA)2 (GlcNAc)2 (S)2 => (GlcA)2 (GlcNAc)1 (S)2. G13038 + H2O <=> G13039 + N-Acetyl-D-glucosamine (R07816, EC 3.2.1.50). Catalysed by alpha-N-acetylglucosaminidase: naglu (109626608).
7. (GlcA)2 (GlcNAc)1 (S)2 => (GlcA)2 (GlcNAc)1 (S)1. Reaction R07817. No gene is listed for this step.
8. (GlcA)2 (GlcNAc)1 (S)1 => (GlcA)1 (GlcNAc)1 (S)1. G13040 + H2O <=> G09660 + D-Glucuronate (R07818, EC 3.2.1.31). Catalysed by beta-glucuronidase: gusb (109628769).
9. (GlcA)1 (GlcNAc)1 (S)1 => (GlcA)1 (GlcNAc)1. G09660 + H2O <=> G02632 + Sulfate (R07819, EC 3.1.6.14). Catalysed by N-acetylglucosamine-6-sulfatase: gnsb (109626384), gnsa (109640549).

## Keratan sulfate degradation (module M00079, complete in this genome)
1. Keratan sulfate => (Gal)2 (GlcNAc)2 (S)3. Reaction R07805. No gene is listed for this step.
2. (Gal)2 (GlcNAc)2 (S)3 => (Gal)2 (GlcNAc)2 (S)2. G01945 + H2O <=> G01977 + Sulfate (R07806, EC 3.1.6.4). Catalysed by N-acetylgalactosamine-6-sulfatase: galns (109624779).
3. (Gal)2 (GlcNAc)2 (S)2 => (Gal)1 (GlcNAc)2 (S)2. G01977 + H2O <=> G13073 + D-Galactose (R07807, EC 3.2.1.23). Catalysed by beta-galactosidase: glb1 (109637716).
4. (Gal)1 (GlcNAc)2 (S)2 => (Gal)1 (GlcNAc)2 (S)1. G13073 + H2O <=> G13074 + Sulfate (R07808, EC 3.1.6.14). Catalysed by N-acetylglucosamine-6-sulfatase: gnsb, gnsa.
5. (Gal)1 (GlcNAc)2 (S)1 => (Gal)1 (GlcNAc)1 (S)1. G13074 + H2O <=> G01391 + N-Acetyl-D-glucosamine (R07809, EC 3.2.1.52). Catalysed by hexosaminidase: hexb (109626227).
- Alternative to steps 4-5: (Gal)1 (GlcNAc)2 (S)2 => (Gal)1 (GlcNAc)1 (S)1. G13073 + H2O <=> G01391 + N-Acetyl-D-glucosamine 6-sulfate (R07810, EC 3.2.1.52). Catalysed by hexosaminidase: hexb.

## Dermatan sulfate degradation (module M00076, complete in this genome)
1. Dermatan sulfate => (GalNAc)2 (GlcA)1 (LIdoA)1 (S)3. Reaction R07820. No gene is listed for this step.
2. (GalNAc)2 (GlcA)1 (LIdoA)1 (S)3 => (GalNAc)2 (GlcA)1 (LIdoA)1 (S)2. G13041 + H2O <=> G13042 + Sulfate (R07821, EC 3.1.6.13). Catalysed by iduronate 2-sulfatase: ids.
3. (GalNAc)2 (GlcA)1 (LIdoA)1 (S)2 => (GalNAc)2 (GlcA)1 (S)2. G13042 + H2O <=> G12336 + L-Iduronic acid (R07822, EC 3.2.1.76). Catalysed by L-iduronidase: idua.
4. (GalNAc)2 (GlcA)1 (S)2 => (GalNAc)2 (GlcA)1 (S)1. G12336 + H2O <=> G13043 + Sulfate (R07823, EC 3.1.6.12). Catalysed by arylsulfatase B: arsb (109626042).
5. (GalNAc)2 (GlcA)1 (S)1 => DWA-2. G13043 + H2O <=> DWA-2 + N-Acetylgalactosamine (R07824, EC 3.2.1.35). Catalysed by hyaluronoglucosaminidase: hyal4 (109623971), hyal6 (109624113), 109624262, 109624268, hyal3 (109630574), 109630576, hyal1 (109638450), hyal2a (109638622), hyal2b (109638635), 109642784.

## Further reactions
- (GalNAc)2 (GlcA)1 (S)2 => DWA-2. G12336 + H2O <=> DWA-2 + N-Acetylgalactosamine 4-sulfate (R07825, EC 3.2.1.35). Catalysed by hyaluronoglucosaminidase: hyal4, hyal6, 109624262, 109624268, hyal3, 109630576, hyal1, hyal2a, hyal2b, 109642784.
- Hyaluronic acid => (GlcA)2 (GlcNAc)2. Hyaluronic acid + H2O <=> Hyaluronic acid + G00526 (R10905, EC 3.2.1.35). Catalysed by hyaluronoglucosaminidase: hyal4, hyal6, 109624262, 109624268, hyal3, 109630576, hyal1, hyal2a, hyal2b, 109642784.
- (GlcA)2 (GlcNAc)2 => (GlcA)1 (GlcNAc)2. G00526 + H2O <=> G00711 + D-Glucuronate (R10830, EC 3.2.1.31). Catalysed by beta-glucuronidase: gusb.

## Modules complete in this genome
- Dermatan sulfate degradation (M00076)
- Chondroitin sulfate degradation (M00077)
- Heparan sulfate degradation (M00078)
- Keratan sulfate degradation (M00079)
